Heme O biosynthesis in Vreelandella azerica

Class: Porphyrin-containing compound metabolism. Proteins placed by automatic annotation (unreviewed entries).

Sub-pathway: heme O from protoheme
Step 1 of 1: heme o synthase (EC 2.5.1.141). Genes: cyoE (HLB35_09360, A0A7Y3TX90)
  heme b + (2E,6E)-farnesyl diphosphate + H2O = Fe(II)-heme o + diphosphate [RHEA:28070]
